Quinolate metabolism in Lingula anatina

Class: Secondary metabolite metabolism. Proteins placed by automatic annotation (unreviewed entries).

Member: aminocarboxymuconate-semialdehyde decarboxylase (EC 4.1.1.45). Genes: LOC106167821 (A0A1S3IVD6), LOC106178976 (A0A1S3K5F7)
  (2Z,4Z)-2-amino-3-carboxymuconate 6-semialdehyde + H(+) = 2-aminomuconate 6-semialdehyde + CO2 [RHEA:16557]
